AGORA2 Blastococcus massiliensis AP3: Propanoate metabolism
Organism: Blastococcus massiliensis AP3
9 reactions and 25 genes.

reaction | equation | compartment | EC | gene rule | PMID
2-Hydroxybutyrate:NAD+ Oxidoreductase | 2-Hydroxybutyrate + NAD+ <=> 2-Oxobutanoate + H+ + NADH | cytosol | 1.1.1.27 | g.208017.CDS.66 | -
Acetoacetyl Coenzyme A:Acetate Coa-Transferase | Acetoacetate + ATP + CoA => Acetoacetyl-CoA + AMP + Diphosphate | cytosol | 6.2.1.16 | (g.208017.CDS.2827 or g.208017.CDS.2133) or ((g.208017.CDS.1113 or g.208017.CDS.3663 or g.208017.CDS.963 or g.208017.CDS.108 or g.208017.CDS.2913 or g.208017.CDS.3127 or g.208017.CDS.3556 or g.208017.CDS.270 or g.208017.CDS.1250 or g.208017.CDS.1956 or g.208017.CDS.3302 or g.208017.CDS.3700 or g.208017.CDS.2360 or g.208017.CDS.3558 or g.208017.CDS.794) and unknown gene) | -
Methylmalonyl-CoA mutase | Succinyl-CoA <=> (R)-methylmalonyl-CoA(5-) | cytosol | 5.4.99.2 | g.208017.CDS.3357 or g.208017.CDS.2255 | -
methylmalonyl-CoA epimerase | (R)-methylmalonyl-CoA(5-) <=> (S)-methylmalonyl-CoA(5-) | cytosol | 5.1.99.1 | g.208017.CDS.1623 | -
S 2 Methyl 3 oxopropanoyl CoA pyruvate carboxyltransferase | (S)-methylmalonyl-CoA(5-) + Pyruvate <=> Oxaloacetate + Propanoyl-CoA | cytosol | - | g.208017.CDS.240 | -
Malonyl CoA pyruvate carboxytransferase | Malonyl-CoA + Pyruvate <=> Acetyl-CoA + Oxaloacetate | cytosol | - | g.208017.CDS.240 | -
3-Oxopropanoate:NADP+ oxidoreductase (decarboxylating, CoA-acetylating) | CoA + 3-oxopropanoate + NADP+ <=> H+ + Malonyl-CoA + NADPH | cytosol | - | g.208017.CDS.1483 | -
Propionate kinase | ADP + Propanoyl phosphate <=> ATP + Propionate | cytosol | 2.7.2.1 | g.208017.CDS.3073 | -
Acetate Coenzyme A Ligase (ADP-Forming) | ATP + CoA + Propionate => ADP + phosphate + Propanoyl-CoA | cytosol | 6.2.1.13 | unknown gene and g.208017.CDS.1114 | -

Genes: g.208017.CDS.66, g.208017.CDS.2827, g.208017.CDS.2133, g.208017.CDS.1113, g.208017.CDS.3663, g.208017.CDS.963, g.208017.CDS.108, g.208017.CDS.2913, g.208017.CDS.3127, g.208017.CDS.3556, g.208017.CDS.270, g.208017.CDS.1250, g.208017.CDS.1956, g.208017.CDS.3302, g.208017.CDS.3700, g.208017.CDS.2360, g.208017.CDS.3558, g.208017.CDS.794, g.208017.CDS.1114, g.208017.CDS.240, g.208017.CDS.1623, g.208017.CDS.3357, g.208017.CDS.2255, g.208017.CDS.1483, g.208017.CDS.3073